One subsystem of EMBL GEMs Streptomyces kebangsaanensis SUK12, a genome-scale metabolic model of Streptomyces kebangsaanensis SUK12: 6 reactions and 6 genes.
The model file names no subsystems; reactions are grouped by the subsystem or pathway that their identifiers have in BiGG, VMH, KEGG or MetaCyc, so a group may be only a fragment of its pathway.

1. Lysine oxygenase, EC 1.13.12.2
   L-Lysine + O2 -> CO2 + H+ + H2O + 5-Aminopentanamide  (cytosol)
   Genes: WP_073945752.1

2. APENTAMAH, EC 3.5.1.30
   H2O + 5-Aminopentanamide -> 5-Aminopentanoate + Ammonia  (cytosol)
   Genes: WP_073945751.1

3. 5-aminopentanoate:2-oxoglutarate aminotransferase, EC 2.6.1.48
   2-Oxoglutarate + 5-Aminopentanoate <-> L-Glutamate + 5-Oxopentanoate  (cytosol)
   Genes: WP_073952746.1

4. Glutarate-semialdehyde:NAD+ oxidoreductase, EC 1.2.1.20
   H2O + NAD+ + 5-Oxopentanoate -> 2 H+ + NADH + Glutarate  (cytosol)
   Genes: WP_003992177.1 or WP_073952689.1

5. Glutaryl-CoA synthetase, EC 6.2.1.6
   ATP + CoA + Glutarate -> ADP + Phosphate + Glutaryl-CoA  (cytosol)

6. Glutaryl-CoA dehydrogenase (citosol), EC 1.3.99.7
   FAD + H+ + Glutaryl-CoA -> Crotonoyl-CoA + CO2 + FADH2  (cytosol)
   Genes: WP_073948964.1

Genes: WP_073945751.1, WP_073952746.1, WP_073948964.1, WP_073945752.1, WP_003992177.1, WP_073952689.1

Subsystem: Lysine metabolism